NAD(+) biosynthesis in Rhodanobacter thiooxydans

Class: Cofactor biosynthesis. Proteins placed by automatic annotation (unreviewed entries).

Sub-pathway: iminoaspartate from L-aspartate (oxidase route)
Step 1 of 1: L-aspartate oxidase (EC 1.4.3.16). Genes: RHOFW104T7_03890 (A0A154QM31)
  L-aspartate + O2 = iminosuccinate + H2O2 [RHEA:25876]

Sub-pathway: nicotinate D-ribonucleotide from nicotinate
Step 1 of 1: nicotinate phosphoribosyltransferase (EC 6.3.4.21). Genes: pncB (RHOFW104T7_16940, A0A154QF22)
  5-phospho-alpha-D-ribose 1-diphosphate + nicotinate + ATP + H2O = nicotinate beta-D-ribonucleotide + ADP + phosphate + diphosphate [RHEA:36163]

Sub-pathway: quinolinate from L-kynurenine
Step 1 of 3: kynurenine 3-monooxygenase (EC 1.14.13.9). Genes: kmo (RHOFW104T7_06750, A0A154QKX6)
  L-kynurenine + NADPH + O2 + H(+) = 3-hydroxy-L-kynurenine + NADP(+) + H2O [RHEA:20545]
Step 2 of 3: kynureninase (EC 3.7.1.3). Genes: kynU (RHOFW104T7_01485, A0A154QE24)
  3-hydroxy-L-kynurenine + H2O = 3-hydroxyanthranilate + L-alanine + H(+) [RHEA:25143]
  L-kynurenine + H2O = anthranilate + L-alanine + H(+) [RHEA:16813]
Step 3 of 3: 3-hydroxyanthranilate 3,4-dioxygenase (EC 1.13.11.6). Genes: nbaC (RHOFW104T7_14915, A0A154QH41)
  3-hydroxyanthranilate + O2 = (2Z,4Z)-2-amino-3-carboxymuconate 6-semialdehyde [RHEA:17953]

Sub-pathway: nicotinate D-ribonucleotide from quinolinate
Step 1 of 1: nicotinate-nucleotide diphosphorylase (carboxylating) (EC 2.4.2.19). Genes: RHOFW104T7_01905 (A0A154QEG6)
  nicotinate beta-D-ribonucleotide + CO2 + diphosphate = quinolinate + 5-phospho-alpha-D-ribose 1-diphosphate + 2 H(+) [RHEA:12733]

Sub-pathway: deamido-NAD(+) from nicotinate D-ribonucleotide
Step 1 of 1: nicotinate-nucleotide adenylyltransferase (EC 2.7.7.18). Genes: nadD (RHOFW104T7_12690, A0A154QHI9)
  nicotinate beta-D-ribonucleotide + ATP + H(+) = deamido-NAD(+) + diphosphate [RHEA:22860]

Sub-pathway: NAD(+) from deamido-NAD(+) (L-Gln route)
Step 1 of 1: NAD(+) synthase (glutamine-hydrolyzing) (EC 6.3.5.1). Genes: nadE (RHOFW104T7_09140, A0A154QJ68)
  deamido-NAD(+) + L-glutamine + ATP + H2O = L-glutamate + AMP + diphosphate + NAD(+) + H(+) [RHEA:24384]

Not placed at a step:
Other members. Genes: RHOFW104T7_03885 (A0A154QMY4)
